Isoprenoid biosynthesis in Thiomicrorhabdus indica 13-15A

Genome GCF_004293625.1 (Gammaproteobacteria); 7 of 18 orthologous groups present.

- GpsA, Glycerol-3-phosphate dehydrogenase (COG0240; EC 1.1.1.94): D9T12_RS10990 (WP_130538211.1, 357 aa)
  (1) sn-glycerol 3-phosphate + NAD(+) = dihydroxyacetone phosphate + NADH + H(+). (2) sn-glycerol 3-phosphate + NADP(+) = dihydroxyacetone phosphate + NADPH + H(+)
- PksG, 3-hydroxy-3-methylglutaryl CoA synthase (COG3425; EC 2.3.3.10): D9T12_RS03570 (WP_240693225.1, 392 aa)
  acetoacetyl-CoA + acetyl-CoA + H2O = (3S)-3-hydroxy-3-methylglutaryl-CoA + CoA + H(+)
- HMG1, Hydroxymethylglutaryl-CoA reductase (COG1257; EC 1.1.1.34): D9T12_RS03580 (WP_206199129.1, 362 aa)
  (R)-mevalonate + 2 NADP(+) + CoA = (3S)-3-hydroxy-3-methylglutaryl-CoA + 2 NADPH + 2 H(+)
- ERG12, Mevalonate kinase (COG1577; EC 2.7.1.36): D9T12_RS03560 (WP_130536891.1, 338 aa), D9T12_RS03565 (WP_130536892.1, 343 aa)
  (R)-mevalonate + ATP = (R)-5-phosphomevalonate + ADP + H(+)
- MVD1, Mevalonate pyrophosphate decarboxylase (COG3407; EC 4.1.1.33): D9T12_RS03555 (WP_130536890.1, 343 aa)
  (R)-5-diphosphomevalonate + ATP = isopentenyl diphosphate + ADP + CO2 + phosphate
- LldD, Isopentenyl-diphosphate delta-isomerase (COG1304; EC 5.3.3.2): D9T12_RS03575 (WP_130536893.1, 354 aa), D9T12_RS11460 (WP_130538296.1, 372 aa)
  isopentenyl diphosphate = dimethylallyl diphosphate
- IspA, Geranylgeranyl pyrophosphate synthase (COG0142; EC 2.5.1.10): D9T12_RS02060 (WP_130538486.1, 321 aa), D9T12_RS07300 (WP_130537556.1, 299 aa)
  isopentenyl diphosphate + (2E)-geranyl diphosphate = (2E,6E)-farnesyl diphosphate + diphosphate
Not found in this genome: GlpA (COG0578), DAK1 (COG2376), GldA (COG0371), ERG8 (COG3890), Idi (COG1443), Dxr (COG0743), IspD (COG1211), IspE (COG1947), IspF (COG0245), IspG (COG0821), IspH (COG0761)
